Organism: Pelagomonas calceolata. Proteins placed by automatic annotation (unreviewed entries).

Sub-pathway: malonyl-CoA from acetyl-CoA
Step 1 of 1: biotin carboxylase (EC 6.3.4.14); acetyl-CoA carboxylase (EC 6.4.1.2). Genes: PECAL_5P16540 (A0A7S4E955), PECAL_6P14140 (A0A7S4E9A5)
  N(6)-biotinyl-L-lysyl-[protein] + hydrogencarbonate + ATP = N(6)-carboxybiotinyl-L-lysyl-[protein] + ADP + phosphate + H(+) [RHEA:13501]
  hydrogencarbonate + acetyl-CoA + ATP = malonyl-CoA + ADP + phosphate + H(+) [RHEA:11308]

Pathway: malonyl-CoA biosynthesis (lipid metabolism) in Pelagomonas calceolata.
